5-phospho-alpha-D-ribose 1-diphosphate biosynthesis in Tibeticola sediminis

Class: Metabolic intermediate biosynthesis. Proteins placed by automatic annotation (unreviewed entries).

Sub-pathway: 5-phospho-alpha-D-ribose 1-diphosphate from D-ribose 5-phosphate (route I)
Step 1 of 1: ribose-phosphate diphosphokinase (EC 2.7.6.1). Genes: prs (EDC62_0656, A0A3N4UQJ2)
  D-ribose 5-phosphate + ATP = 5-phospho-alpha-D-ribose 1-diphosphate + AMP + H(+) [RHEA:15609]
